Hydrogen sulfide biosynthesis in Sphingobium vermicomposti

Class: Sulfur metabolism. Proteins placed by automatic annotation (unreviewed entries).

Sub-pathway: sulfite from sulfate
Step 1 of 3: sulfate adenylyltransferase (EC 2.7.7.4). Genes: cysD (FHS54_003213, A0A846M9W3)
  sulfate + ATP + H(+) = adenosine 5'-phosphosulfate + diphosphate [RHEA:18133]
Step 1 of 3: sulfate adenylyltransferase (EC 2.7.7.4); adenylyl-sulfate kinase (EC 2.7.1.25). Genes: cysN (FHS54_003212, A0A846M8L7)
  sulfate + ATP + H(+) = adenosine 5'-phosphosulfate + diphosphate [RHEA:18133]
  adenosine 5'-phosphosulfate + ATP = 3'-phosphoadenylyl sulfate + ADP + H(+) [RHEA:24152]

Sub-pathway: hydrogen sulfide from sulfite (NADPH route)
Step 1 of 1: assimilatory sulfite reductase (NADPH) (EC 1.8.1.2). Genes: FHS54_001298 (A0A846M334), cysI (FHS54_001297, A0A846M6Q9)
  hydrogen sulfide + 3 NADP(+) + 3 H2O = sulfite + 3 NADPH + 4 H(+) [RHEA:13801]
